Pathway: Citrate cycle (TCA cycle) - Galbibacter sp. BG1
KEGG pathway gaa00020
Organism: Galbibacter sp. BG1 (Prokaryotes > Bacteria > Bacteroidota > Galbibacter)
Projected from a reference pathway through KEGG orthologs, so not all of it need apply to this organism.
Only part of this genome's gene assignments is listed here.
Class: Metabolism > Carbohydrate metabolism

The citrate cycle (TCA cycle, Krebs cycle) is an important aerobic pathway for the final steps of the oxidation of carbohydrates and fatty acids. The cycle starts with acetyl-CoA, the activated form of acetate, derived from glycolysis and pyruvate oxidation for carbohydrates and from beta oxidation of fatty acids. The two-carbon acetyl group in acetyl-CoA is transferred to the four-carbon compound of oxaloacetate to form the six-carbon compound of citrate. In a series of reactions two carbons in citrate are oxidized to CO2 and the reaction pathway supplies NADH for use in the oxidative phosphorylation and other metabolic processes. The pathway also supplies important precursor metabolites including 2-oxoglutarate. At the end of the cycle the remaining four-carbon part is transformed back to oxaloacetate. According to the genome sequence data, many organisms seem to lack genes for the full cycle, but contain genes for specific segments.

Citrate cycle, second carbon oxidation, 2-oxoglutarate => oxaloacetate (module M00011, complete in this genome)
1. 2-Oxoglutarate + Enzyme N6-(lipoyl)lysine => [Dihydrolipoyllysine-residue succinyltransferase] S-succinyldihydrolipoyllysine. 2-Oxoglutarate + Thiamin diphosphate <=> 3-Carboxy-1-hydroxypropyl-ThPP + CO2 (R00621, EC 1.2.4.2). Catalysed by 2-oxoglutarate dehydrogenase E1 component: HX109_04630. Then: 3-Carboxy-1-hydroxypropyl-ThPP + Enzyme N6-(lipoyl)lysine <=> [Dihydrolipoyllysine-residue succinyltransferase] S-succinyldihydrolipoyllysine + Thiamin diphosphate (R03316, EC 1.2.4.2). Catalysed by 2-oxoglutarate dehydrogenase E1 component: HX109_04630. Alternatively: 2-Oxoglutarate + Enzyme N6-(lipoyl)lysine <=> [Dihydrolipoyllysine-residue succinyltransferase] S-succinyldihydrolipoyllysine + CO2 (R01700, EC 1.2.4.2). Catalysed by 2-oxoglutarate dehydrogenase E1 component: HX109_04630.
2. [Dihydrolipoyllysine-residue succinyltransferase] S-succinyldihydrolipoyllysine <=> Succinyl-CoA + Enzyme N6-(dihydrolipoyl)lysine. Succinyl-CoA + Enzyme N6-(dihydrolipoyl)lysine <=> CoA + [Dihydrolipoyllysine-residue succinyltransferase] S-succinyldihydrolipoyllysine (R02570, EC 2.3.1.61). Catalysed by 2-oxoglutarate dehydrogenase E2 component (dihydrolipoamide succinyltransferase): HX109_01715, odhB (HX109_04625).
3. Enzyme N6-(dihydrolipoyl)lysine <=> Enzyme N6-(lipoyl)lysine. Enzyme N6-(dihydrolipoyl)lysine + NAD+ <=> Enzyme N6-(lipoyl)lysine + NADH + H+ (R07618, EC 1.8.1.4). Catalysed by dihydrolipoyl dehydrogenase: lpdA (HX109_02375), lpdA (HX109_13320).
4. Succinyl-CoA <=> Succinate. ATP + Succinate + CoA <=> ADP + Orthophosphate + Succinyl-CoA (R00405, EC 6.2.1.5). Catalysed by succinyl-CoA synthetase alpha subunit: sucD (HX109_14785); succinyl-CoA synthetase beta subunit: sucC (HX109_00650).
5. Succinate <=> Fumarate. Quinone + Succinate <=> Hydroquinone + Fumarate (R02164, EC 1.3.5.1). Catalysed by succinate dehydrogenase flavoprotein subunit: HX109_06425; succinate dehydrogenase iron-sulfur subunit: HX109_06420.
6. Fumarate <=> (S)-Malate. (S)-Malate <=> Fumarate + H2O (R01082, EC 4.2.1.2). Catalysed by fumarate hydratase, class II: fumC (HX109_15735).
7. (S)-Malate <=> Oxaloacetate. (S)-Malate + NAD+ <=> Oxaloacetate + NADH + H+ (R00342, EC 1.1.1.37). Catalysed by malate dehydrogenase: mdh (HX109_11075).

Citrate cycle, first carbon oxidation, oxaloacetate => 2-oxoglutarate (module M00010, complete in this genome)
1. Oxaloacetate + Acetyl-CoA <=> Citrate. Citrate + CoA <=> Acetyl-CoA + H2O + Oxaloacetate (R00351, EC 2.3.3.1). Catalysed by citrate synthase: HX109_02705.
2. Citrate <=> Isocitrate. Citrate <=> cis-Aconitate + H2O (R01325, EC 4.2.1.3). Catalysed by aconitate hydratase A / 2-methylisocitrate dehydratase: HX109_00820. Then: Isocitrate <=> cis-Aconitate + H2O (R01900, EC 4.2.1.3). Catalysed by aconitate hydratase A / 2-methylisocitrate dehydratase: HX109_00820. Alternatively: Citrate <=> Isocitrate (R01324, EC 4.2.1.3). Catalysed by aconitate hydratase A / 2-methylisocitrate dehydratase: HX109_00820.
3. Isocitrate => 2-Oxoglutarate. Isocitrate + NADP+ <=> Oxalosuccinate + NADPH + H+ (R01899, EC 1.1.1.42). Catalysed by isocitrate dehydrogenase: HX109_01390. Then: Oxalosuccinate <=> 2-Oxoglutarate + CO2 (R00268, EC 1.1.1.42). Catalysed by isocitrate dehydrogenase: HX109_01390. Alternatively: Isocitrate + NADP+ <=> 2-Oxoglutarate + CO2 + NADPH + H+ (R00267, EC 1.1.1.42). Catalysed by isocitrate dehydrogenase: HX109_01390.

Pyruvate oxidation, pyruvate => acetyl-CoA (module M00307, complete in this genome)
1. Pyruvate + Thiamin diphosphate => 2-(alpha-Hydroxyethyl)thiamine diphosphate. Pyruvate + Thiamin diphosphate <=> 2-(alpha-Hydroxyethyl)thiamine diphosphate + CO2 (R00014, EC 1.2.4.1). Catalysed by pyruvate dehydrogenase E1 component subunit alpha: pdhA (HX109_08710); pyruvate dehydrogenase E1 component subunit beta: HX109_09350.
2. 2-(alpha-Hydroxyethyl)thiamine diphosphate + Enzyme N6-(lipoyl)lysine <=> [Dihydrolipoyllysine-residue acetyltransferase] S-acetyldihydrolipoyllysine + Thiamin diphosphate (R03270, EC 1.2.4.1). Catalysed by pyruvate dehydrogenase E1 component subunit alpha: pdhA; pyruvate dehydrogenase E1 component subunit beta: HX109_09350.
3. [Dihydrolipoyllysine-residue acetyltransferase] S-acetyldihydrolipoyllysine <=> Acetyl-CoA + Enzyme N6-(dihydrolipoyl)lysine. Acetyl-CoA + Enzyme N6-(dihydrolipoyl)lysine <=> CoA + [Dihydrolipoyllysine-residue acetyltransferase] S-acetyldihydrolipoyllysine (R02569, EC 2.3.1.12). Catalysed by pyruvate dehydrogenase E2 component (dihydrolipoyllysine-residue acetyltransferase): HX109_08715.
- Alternative to steps 1-3: Pyruvate => Acetyl-CoA. Pyruvate + CoA + NAD+ <=> Acetyl-CoA + CO2 + NADH + H+ (R00209, EC 1.2.1.104). Catalysed by pyruvate dehydrogenase E1 component subunit alpha: pdhA; pyruvate dehydrogenase E1 component subunit beta: HX109_09350; dihydrolipoyl dehydrogenase: lpdA; pyruvate dehydrogenase E2 component (dihydrolipoyllysine-residue acetyltransferase): HX109_08715.
4. Enzyme N6-(dihydrolipoyl)lysine <=> Enzyme N6-(lipoyl)lysine. Reaction R07618 (lpdA), as in step 3 of module M00011.

Further reactions
- Oxaloacetate => Phosphoenolpyruvate. ATP + Oxaloacetate <=> ADP + Phosphoenolpyruvate + CO2 (R00341, EC 4.1.1.49). Catalysed by phosphoenolpyruvate carboxykinase (ATP): pckA (HX109_05625).

Modules complete in this genome
- Citrate cycle, first carbon oxidation, oxaloacetate => 2-oxoglutarate (M00010)
- Citrate cycle, second carbon oxidation, 2-oxoglutarate => oxaloacetate (M00011)
- Gluconeogenesis, oxaloacetate => fructose-6P (M00003)
- Pyruvate oxidation, pyruvate => acetyl-CoA (M00307)
